Organism: Gossypium hirsutum
Source: MapMan bin assignment (PLAZA 5.0)

Genes assigned to this bin (2):
- Gohir.A08G068100
- Gohir.D08G076500

MapMan bin: Cell cycle organisation > mitosis and meiosis > meiotic recombination > meiotic crossover > class I interference-sensitive crossover pathway > accessory protein (BVF1)
Identifier: 13.3.5.5.1.9
Parent bin: Cell cycle organisation > mitosis and meiosis > meiotic recombination > meiotic crossover > class I interference-sensitive crossover pathway
